Pathway: Base excision repair - Cyanobacterium sp. HL-69
KEGG pathway cyl03410
Organism: Cyanobacterium sp. HL-69 (Prokaryotes > Bacteria > Cyanobacteriota > Cyanobacterium)
Projected from a reference pathway through KEGG orthologs, so not all of it need apply to this organism.
Class: Genetic Information Processing > Replication and repair

Base excision repair (BER) is the predominant DNA damage repair pathway for the processing of small base lesions, derived from oxidation and alkylation damages. BER is normally defined as DNA repair initiated by lesion-specific DNA glycosylases and completed by either of the two sub-pathways: short-patch BER where only one nucleotide is replaced and long-patch BER where 2-13 nucleotides are replaced. Each sub-pathway of BER relies on the formation of protein complexes that assemble at the site of the DNA lesion and facilitate repair in a coordinated fashion. This process of complex formation appears to provide an increase in specificity and efficiency to the BER pathway, thereby facilitating the maintenance of genome integrity by preventing the accumulation of highly toxic repair intermediates.

Genes
  nth (AA637_01555): endonuclease III Nth [K10773; EC 3.2.2.-, 4.2.99.18]
  mutM (AA637_04255): DNA-formamidopyrimidine glycosylase [K10563; EC 3.2.2.23, 4.2.99.18]
  AA637_03805: hypothetical protein [K21929; EC 3.2.2.27]
  xthA (AA637_07440): exodeoxyribonuclease III XthA [K01142; EC 3.1.11.2]
  polA (AA637_03190): DNA polymerase I PolA [K02335; EC 2.7.7.7]
  recJ (AA637_05815): single-stranded-DNA-specific exonuclease RecJ [K07462; EC 3.1.-.-]
  recJ-2 (AA637_12180): single-stranded-DNA-specific exonuclease RecJ [K07462; EC 3.1.-.-]
  ligA (AA637_06720): DNA ligase (NAD+) LigA [K01972; EC 6.5.1.2]
